Pyrimidine degradation in Halorientalis IM1011

Genome GCF_001989615.1 (Euryarchaeota); 6 of 7 orthologous groups present.

- SsuD, Pyrimidine monooxygenase RutA (COG2141; EC 1.14.99.46): BV210_RS05160 (WP_077205603.1, 339 aa), BV210_RS08540 (WP_077206220.1, 315 aa), BV210_RS08580 (WP_077206227.1, 392 aa), BV210_RS09950 (WP_077206521.1, 318 aa), BV210_RS10785 (WP_077206673.1, 322 aa), BV210_RS10840 (WP_077206683.1, 336 aa), BV210_RS16630 (WP_077207739.1, 326 aa), BV210_RS16680 (WP_077207748.1, 333 aa)
- PncA, Ureidoacrylate amidohydrolase (COG1335; EC 3.5.1.110): BV210_RS10525 (WP_077206624.1, 190 aa)
- RidA, Enamine deaminase RidA (COG0251; EC 3.5.99.10): BV210_RS07375 (WP_077206007.1, 125 aa), BV210_RS08995 (WP_077206329.1, 130 aa)
- YdfG, 3-hydroxy acid dehydrogenase (COG4221; 1.1.1.298;EC 1.1.1.381): BV210_RS04820 (WP_077205544.1, 244 aa), BV210_RS05430 (WP_077205652.1, 249 aa), BV210_RS09725 (WP_077206479.1, 232 aa)
- RutF, NADH-flavin reductase (COG1853; EC 1.5.1.42): BV210_RS01035 (WP_077204849.1, 196 aa)
- UraA, Xanthine/uracil permease (COG2233): BV210_RS09960 (WP_077206523.1, 517 aa), BV210_RS11220 (WP_077206753.1, 459 aa)
Not found in this genome: NfnB (COG0778)
